Organism: Ochrobactrum quorumnocens. Proteins placed by automatic annotation (unreviewed entries).

Sub-pathway: L-histidine from 5-phospho-alpha-D-ribose 1-diphosphate
Step 1 of 9: ATP phosphoribosyltransferase (EC 2.4.2.17). Genes: hisG (F3W84_00215, A0A5N1K9H8)
  1-(5-phospho-beta-D-ribosyl)-ATP + diphosphate = 5-phospho-alpha-D-ribose 1-diphosphate + ATP [RHEA:18473]
Step 2 of 9: phosphoribosyl-ATP diphosphatase (EC 3.6.1.31). Genes: hisE (F3W84_07530, A0A248UI14)
  1-(5-phospho-beta-D-ribosyl)-ATP + H2O = 1-(5-phospho-beta-D-ribosyl)-5'-AMP + diphosphate + H(+) [RHEA:22828]
Step 3 of 9: phosphoribosyl-AMP cyclohydrolase (EC 3.5.4.19); phosphoribosyl-ATP diphosphatase (EC 3.6.1.31). Genes: hisI (F3W84_12570, A0A5N1JUT6)
  1-(5-phospho-beta-D-ribosyl)-5'-AMP + H2O = 1-(5-phospho-beta-D-ribosyl)-5-[(5-phospho-beta-D-ribosylamino)methylideneamino]imidazole-4-carboxamide [RHEA:20049]
  1-(5-phospho-beta-D-ribosyl)-ATP + H2O = 1-(5-phospho-beta-D-ribosyl)-5'-AMP + diphosphate + H(+) [RHEA:22828]
Step 4 of 9: 1-(5-phosphoribosyl)-5-[(5-phosphoribosylamino)methylideneamino]imidazole-4-carboxamide isomerase (EC 5.3.1.16). Genes: hisA (F3W84_07520, A0A248ULJ1)
  1-(5-phospho-beta-D-ribosyl)-5-[(5-phospho-beta-D-ribosylamino)methylideneamino]imidazole-4-carboxamide = 5-[(5-phospho-1-deoxy-D-ribulos-1-ylimino)methylamino]-1-(5-phospho-beta-D-ribosyl)imidazole-4-carboxamide [RHEA:15469]
Step 5 of 9: imidazole glycerol-phosphate synthase (EC 4.3.2.10). Genes: hisF (F3W84_07525, A0A248UIH3)
  5-[(5-phospho-1-deoxy-D-ribulos-1-ylimino)methylamino]-1-(5-phospho-beta-D-ribosyl)imidazole-4-carboxamide + L-glutamine = D-erythro-1-(imidazol-4-yl)glycerol 3-phosphate + 5-amino-1-(5-phospho-beta-D-ribosyl)imidazole-4-carboxamide + L-glutamate + H(+) [RHEA:24793]
Step 5 of 9: imidazole glycerol-phosphate synthase (EC 4.3.2.10); glutaminase (EC 3.5.1.2). Genes: hisH (F3W84_07515, A0A248UHC7)
  5-[(5-phospho-1-deoxy-D-ribulos-1-ylimino)methylamino]-1-(5-phospho-beta-D-ribosyl)imidazole-4-carboxamide + L-glutamine = D-erythro-1-(imidazol-4-yl)glycerol 3-phosphate + 5-amino-1-(5-phospho-beta-D-ribosyl)imidazole-4-carboxamide + L-glutamate + H(+) [RHEA:24793]
  L-glutamine + H2O = L-glutamate + NH4(+) [RHEA:15889]
Step 6 of 9: imidazoleglycerol-phosphate dehydratase (EC 4.2.1.19). Genes: hisB (F3W84_07505, A0A248UJI3)
  D-erythro-1-(imidazol-4-yl)glycerol 3-phosphate = 3-(imidazol-4-yl)-2-oxopropyl phosphate + H2O [RHEA:11040]
Step 7 of 9: histidinol-phosphate transaminase (EC 2.6.1.9). Genes: hisC (F3W84_06765, A0A248UES4)
  L-histidinol phosphate + 2-oxoglutarate = 3-(imidazol-4-yl)-2-oxopropyl phosphate + L-glutamate [RHEA:23744]
Step 8 of 9: histidinol-phosphatase (EC 3.1.3.15). Genes: hisN (F3W84_09700, A0A5N1K2Y2)
  L-histidinol phosphate + H2O = L-histidinol + phosphate [RHEA:14465]
Step 9 of 9: histidinol dehydrogenase (EC 1.1.1.23). Genes: hisD (F3W84_18480, A0A248UK34)
  L-histidinol + 2 NAD(+) + H2O = L-histidine + 2 NADH + 3 H(+) [RHEA:20641]

Not placed at a step:
Other members. Genes: hisZ (F3W84_00220, A0A5N1KC94)

Pathway: L-histidine biosynthesis (amino-acid biosynthesis) in Ochrobactrum quorumnocens.
